Organism: Arachis hypogaea

Inferred computationally, by protein orthology, from the curated rice pathway; names of forms and residue numbers follow that pathway's proteins.

Steps (the source gives no order):

Step 1. isochorismate synthase, plastid stroma
Reaction: CRSM -> isochorismate
Takes place in: plastid stroma
Enzyme or catalyst: Homologues of ICS1, isochorismate synthase activity (EC 5.4.4.2)
Where:
  CRSM = chorismic acid
  isochorismate = isochorismic acid
  Homologues of ICS1 = any of LOC112743575, LOC112748163, arahy.Tifrunner.gnm2.ann2.Ah12g303200, LOC112796953

Step 2. Phenylalanine ammonia-lyase
Reaction: L-Phe -> NH3 + trans-cinnamate
Takes place in: cytosol
Enzyme or catalyst: Homologues of phenylalanine ammonia-lyase (LOC_OS04G43760.1), phenylalanine ammonia-lyase activity (EC 4.3.1.24)
Where:
  L-Phe = L-phenylalanine zwitterion
  trans-cinnamate = trans-cinnamic acid
  Homologues of phenylalanine ammonia-lyase (LOC_OS04G43760.1) = any of arahy.Tifrunner.gnm2.ann2.Ah02g407300, LOC112696529, LOC112765227, arahy.Tifrunner.gnm2.ann2.Ah12g475500, arahy.Tifrunner.gnm2.ann2.Ah02g205500, LOC112772494, LOC112706813, arahy.Tifrunner.gnm2.ann2.Ah07g003900, arahy.Tifrunner.gnm2.ann2.Ah16g229500, LOC112779615, LOC112712613
Follows, from another pathway: aromatic amino acid transferase
Leads on, in another pathway, to: Trans-cinnamate 4-monooxygenase

Participating genes (15): LOC112696529, LOC112706813, LOC112712613, LOC112743575, LOC112748163, LOC112765227, LOC112772494, LOC112779615, LOC112796953, arahy.Tifrunner.gnm2.ann2.Ah02g205500, arahy.Tifrunner.gnm2.ann2.Ah02g407300, arahy.Tifrunner.gnm2.ann2.Ah07g003900, arahy.Tifrunner.gnm2.ann2.Ah12g303200, arahy.Tifrunner.gnm2.ann2.Ah12g475500, arahy.Tifrunner.gnm2.ann2.Ah16g229500

Pathway: Salicylate biosynthesis
Plant Reactome R-AHY-1119261; GO: salicylic acid biosynthetic process (GO:0009697)

Parent pathway: Secondary metabolism